DTTP biosynthesis in Roseivivax jejudonensis

Class: Pyrimidine metabolism. Proteins placed by automatic annotation (unreviewed entries).

Member: thymidylate synthase (FAD) (EC 2.1.1.148). Genes: thyX (ROJ8625_02423, A0A1X6ZER4)
  dUMP + (6R)-5,10-methylene-5,6,7,8-tetrahydrofolate + NADPH + H(+) = dTMP + (6S)-5,6,7,8-tetrahydrofolate + NADP(+) [RHEA:29043]
